# LIM domain kinase 1 (Limk1, UniProt P53668)

Organism: Mus musculus
EC: 2.7.11.1

## Regulation
Serine/threonine-protein kinase PAK 1 activates (+) LIM domain kinase 1
LIM domain kinase 1 activates (+) Cofilin-actin-CAP1 complex

## Function
Serine/threonine-protein kinase that plays an essential role in the regulation of actin filament dynamics. Acts downstream of several Rho family GTPase signal transduction pathways. Activated by upstream kinases including ROCK1, PAK1 and PAK4, which phosphorylate LIMK1 on a threonine residue located in its activation loop. LIMK1 subsequently phosphorylates and inactivates the actin binding/depolymerizing factors cofilin-1/CFL1, cofilin-2/CFL2 and destrin/DSTN, thereby preventing the cleavage of filamentous actin (F-actin), and stabilizing the actin cytoskeleton. In this way LIMK1 regulates several actin-dependent biological processes including cell motility, cell cycle progression, and differentiation. Phosphorylates TPPP on serine residues, thereby promoting microtubule disassembly. axonal outgrowth and may be involved in brain development. Required for atypical chemokine receptor ACKR2-induced phosphorylation of cofilin (CFL1) (By similarity). Stimulates axonal outgrowth and may be involved in brain development.